Phenylalanine, tyrosine and tryptophan biosynthesis - Halobaculum magnesiiphilum
KEGG pathway hmp00400
Organism: Halobaculum magnesiiphilum (Prokaryotes > Archaea > Methanobacteriota > Halobaculum)
Projected from a reference pathway through KEGG orthologs, so not all of it need apply to this organism.
Class: Metabolism > Amino acid metabolism

[Tryptophan biosynthesis, chorismate => tryptophan (module M00023, complete in this genome)]
1) Chorismate => Anthranilate. Chorismate + Ammonia <=> Anthranilate + Pyruvate + H2O (R00985, EC 4.1.3.27). Catalysed by anthranilate synthase component I: trpE (K6T50_06815), K6T50_10445; anthranilate synthase component II: K6T50_06820, K6T50_10440. Alternatively: Chorismate + L-Glutamine <=> Anthranilate + Pyruvate + L-Glutamate (R00986, EC 4.1.3.27). Catalysed by anthranilate synthase component I: trpE, K6T50_10445; anthranilate synthase component II: K6T50_06820, K6T50_10440.
2) Anthranilate <=> N-(5-Phospho-D-ribosyl)anthranilate. N-(5-Phospho-D-ribosyl)anthranilate + Diphosphate <=> Anthranilate + 5-Phospho-alpha-D-ribose 1-diphosphate (R01073, EC 2.4.2.18). Catalysed by anthranilate phosphoribosyltransferase: trpD (K6T50_06805), K6T50_06845.
3) N-(5-Phospho-D-ribosyl)anthranilate <=> 1-(2-Carboxyphenylamino)-1-deoxy-D-ribulose 5-phosphate (R03509, EC 5.3.1.24). Catalysed by phosphoribosylanthranilate isomerase: K6T50_06810.
4) 1-(2-Carboxyphenylamino)-1-deoxy-D-ribulose 5-phosphate <=> Indoleglycerol phosphate. 1-(2-Carboxyphenylamino)-1-deoxy-D-ribulose 5-phosphate <=> Indoleglycerol phosphate + CO2 + H2O (R03508, EC 4.1.1.48). Catalysed by indole-3-glycerol phosphate synthase: K6T50_14105.
5) Indoleglycerol phosphate <=> L-Tryptophan. L-Serine + Indoleglycerol phosphate <=> L-Tryptophan + D-Glyceraldehyde 3-phosphate + H2O (R02722, EC 4.2.1.20). Catalysed by tryptophan synthase alpha chain: trpA (K6T50_14115); tryptophan synthase beta chain: trpB (K6T50_14110).

[Shikimate pathway, phosphoenolpyruvate + erythrose-4P => chorismate (module M00022, partly present)]
1) Phosphoenolpyruvate + D-Erythrose 4-phosphate => 2-Dehydro-3-deoxy-D-arabino-heptonate 7-phosphate. Reaction R01826. No gene is listed for this step.
2) 2-Dehydro-3-deoxy-D-arabino-heptonate 7-phosphate => 3-Dehydroquinate. Reaction R03083. No gene is listed for this step.
3) 3-Dehydroquinate <=> 3-Dehydroshikimate. 3-Dehydroquinate <=> 3-Dehydroshikimate + H2O (R03084, EC 4.2.1.10). Catalysed by 3-dehydroquinate dehydratase I: K6T50_14150.
4) 3-Dehydroshikimate <=> Shikimate. Shikimate + NADP+ <=> 3-Dehydroshikimate + NADPH + H+ (R02413, EC 1.1.1.25). Catalysed by shikimate dehydrogenase: K6T50_10455.
5) Shikimate => Shikimate 3-phosphate. ATP + Shikimate <=> ADP + Shikimate 3-phosphate (R02412, EC 2.7.1.71). Catalysed by shikimate kinase: K6T50_02940.
6) Shikimate 3-phosphate <=> 5-O-(1-Carboxyvinyl)-3-phosphoshikimate. Phosphoenolpyruvate + Shikimate 3-phosphate <=> Orthophosphate + 5-O-(1-Carboxyvinyl)-3-phosphoshikimate (R03460, EC 2.5.1.19). Catalysed by 3-phosphoshikimate 1-carboxyvinyltransferase: aroA (K6T50_03005).
7) 5-O-(1-Carboxyvinyl)-3-phosphoshikimate => Chorismate. 5-O-(1-Carboxyvinyl)-3-phosphoshikimate <=> Chorismate + Orthophosphate (R01714, EC 4.2.3.5). Catalysed by chorismate synthase: aroC (K6T50_03025).

[Phenylalanine biosynthesis, chorismate => phenylpyruvate => phenylalanine (module M00024, partly present)]
1) Chorismate <=> Prephenate (R01715, EC 5.4.99.5). Catalysed by chorismate mutase: K6T50_02945.
2) Prephenate => Phenylpyruvate. Prephenate <=> Phenylpyruvate + H2O + CO2 (R01373, EC 4.2.1.51). Catalysed by prephenate dehydratase: pheA (K6T50_11980).
3) Phenylpyruvate <=> L-Phenylalanine. L-Phenylalanine + 2-Oxoglutarate <=> Phenylpyruvate + L-Glutamate (R00694, EC 2.6.1.1, 2.6.1.9). Catalysed by aspartate aminotransferase: K6T50_04520, K6T50_06155, K6T50_11130; histidinol-phosphate aminotransferase: hisC (K6T50_03095).

[Tyrosine biosynthesis, chorismate => HPP => tyrosine (module M00025, partly present)]
1) Chorismate <=> Prephenate. Reaction R01715 (K6T50_02945), as in step 1 of module M00024.
2) Prephenate <=> 3-(4-Hydroxyphenyl)pyruvate. Prephenate + NAD+ <=> 3-(4-Hydroxyphenyl)pyruvate + CO2 + NADH + H+ (R01728, EC 1.3.1.12). Catalysed by prephenate dehydrogenase: K6T50_02985.
3) 3-(4-Hydroxyphenyl)pyruvate <=> L-Tyrosine. L-Tyrosine + 2-Oxoglutarate <=> 3-(4-Hydroxyphenyl)pyruvate + L-Glutamate (R00734, EC 2.6.1.1, 2.6.1.9). Catalysed by aspartate aminotransferase: K6T50_04520, K6T50_06155, K6T50_11130; histidinol-phosphate aminotransferase: hisC.

[Further reactions]
L-Arogenate => L-Phenylalanine. L-Arogenate <=> L-Phenylalanine + H2O + CO2 (R00691, EC 4.2.1.51). Catalysed by prephenate dehydratase: pheA.
Indoleglycerol phosphate <=> Indole. Indoleglycerol phosphate <=> Indole + D-Glyceraldehyde 3-phosphate (R02340, EC 4.2.1.20). Catalysed by tryptophan synthase alpha chain: trpA; tryptophan synthase beta chain: trpB.
Indole => L-Tryptophan. L-Serine + Indole <=> L-Tryptophan + H2O (R00674, EC 4.2.1.20). Catalysed by tryptophan synthase alpha chain: trpA; tryptophan synthase beta chain: trpB.
6-Deoxy-5-ketofructose 1-phosphate + L-Aspartate 4-semialdehyde => 2-Amino-3,7-dideoxy-D-threo-hept-6-ulosonic acid. L-Aspartate 4-semialdehyde + 6-Deoxy-5-ketofructose 1-phosphate <=> 2-Amino-3,7-dideoxy-D-threo-hept-6-ulosonic acid + Hydroxypyruvaldehyde phosphate (R08568, EC 2.2.1.10). Catalysed by fructose-bisphosphate aldolase / 2-amino-3,7-dideoxy-D-threo-hept-6-ulosonate synthase: K6T50_14120.
2-Amino-3,7-dideoxy-D-threo-hept-6-ulosonic acid => 3-Dehydroquinate. 2-Amino-3,7-dideoxy-D-threo-hept-6-ulosonic acid + H2O + NAD+ <=> 3-Dehydroquinate + Ammonia + NADH + H+ (R08569, EC 1.4.1.24). Catalysed by 3-dehydroquinate synthase II: K6T50_14130.

[Compounds on the reference map, across all species]
Phosphoenolpyruvate; L-Tryptophan; L-Phenylalanine; L-Tyrosine; Anthranilate; 5-Phospho-alpha-D-ribose 1-diphosphate; Phenylpyruvate; 3,4-Dihydroxybenzoate; Chorismate; Prephenate; D-Erythrose 4-phosphate; Quinate; D-Fructose 1,6-bisphosphate; L-Aspartate 4-semialdehyde; Indole; Shikimate; 3-Hydroxybenzoate; L-Arogenate; 3-Dehydroquinate; D-Fructose 1-phosphate; 3-(4-Hydroxyphenyl)pyruvate; 5-O-(1-Carboxyvinyl)-3-phosphoshikimate; 1-(2-Carboxyphenylamino)-1-deoxy-D-ribulose 5-phosphate; 3-Dehydroshikimate; Shikimate 3-phosphate; Indoleglycerol phosphate; N-(5-Phospho-D-ribosyl)anthranilate; 2-Dehydro-3-deoxy-D-arabino-heptonate 7-phosphate; 6-Deoxy-5-ketofructose 1-phosphate; 2-Amino-3,7-dideoxy-D-threo-hept-6-ulosonic acid; L-Homophenylalanine; 2-Oxo-4-phenylbutyric acid; 2-Benzylmalic acid; 3-Benzylmalic acid; (4R,5R)-4,5-Dihydroxycyclohexa-1(6),2-diene-1-carboxylate

[Modules complete in this genome]
Tryptophan biosynthesis, chorismate => tryptophan (M00023)

[Related pathways]
Glycolysis / Gluconeogenesis; Pentose phosphate pathway; Ubiquinone and other terpenoid-quinone biosynthesis; Tyrosine metabolism; Phenylalanine metabolism; Benzoate degradation; Tryptophan metabolism; Carbon fixation by Calvin cycle; Folate biosynthesis
